Heme biosynthesis in Viridibacillus JNUCC-6

Genome GCF_015159555.1 (Bacilli); 11 of 14 orthologous groups present.

- GlnS, Glutamyl-tRNA synthetase (COG0008; EC 6.1.1.17): JNUCC6_RS15285 (WP_193737996.1, 486 aa)
  tRNA(Glu) + L-glutamate + ATP = L-glutamyl-tRNA(Glu) + AMP + diphosphate
- HemA, Glutamyl-tRNA reductase (COG0373; EC 1.2.1.70): JNUCC6_RS09010 (WP_193740602.1, 454 aa)
  (S)-4-amino-5-oxopentanoate + tRNA(Glu) + NADP(+) = L-glutamyl-tRNA(Glu) + NADPH + H(+)
- HemL, Glutamate-1-semialdehyde aminotransferase (COG0001; EC 5.4.3.8): JNUCC6_RS08985 (WP_193740597.1, 430 aa)
  (S)-4-amino-5-oxopentanoate = 5-aminolevulinate
- HemB, Delta-aminolevulinic acid dehydratase (porphobilinogen synthase) (COG0113; EC 4.2.1.24): JNUCC6_RS08990 (WP_193740598.1, 327 aa)
  2 5-aminolevulinate = porphobilinogen + 2 H2O + H(+)
- HemC, Porphobilinogen deaminase (COG0181; EC 2.5.1.61): JNUCC6_RS09000 (WP_193740600.1, 310 aa)
  4 porphobilinogen + H2O = hydroxymethylbilane + 4 NH4(+)
- HemD, Uroporphyrinogen-III synthase (COG1587; EC 4.2.1.75): JNUCC6_RS08995 (WP_193740599.1, 254 aa)
  hydroxymethylbilane = uroporphyrinogen III + H2O
- HemE, Uroporphyrinogen-III decarboxylase (COG0407; EC 4.1.1.37): JNUCC6_RS11250 (WP_053418740.1, 349 aa)
  uroporphyrinogen III + 4 H(+) = coproporphyrinogen III + 4 CO2
- HemN, Coproporphyrinogen III oxidase, SAM-dependent (COG0635; EC 1.3.98.3): JNUCC6_RS08415 (WP_193740515.1, 378 aa), JNUCC6_RS11380 (WP_193737454.1, 504 aa)
  coproporphyrinogen III + 2 S-adenosyl-L-methionine = protoporphyrinogen IX + 2 5'-deoxyadenosine + 2 L-methionine + 2 CO2
- HemY, Protoporphyrinogen IX oxidase (COG1232; EC 1.3.3.4): JNUCC6_RS11240 (WP_193741068.1, 474 aa), JNUCC6_RS12375 (WP_193737590.1, 463 aa), JNUCC6_RS18345 (WP_193738476.1, 446 aa)
  protoporphyrinogen IX + 3 O2 = protoporphyrin IX + 3 H2O2
- HemH, Protoheme ferro-lyase (ferrochelatase) (COG0276; EC 4.99.1.1): JNUCC6_RS11245 (WP_193737435.1, 310 aa)
- CysG2, Siroheme synthase (precorrin-2 oxidase/ferrochelatase domain) (COG1648; EC 1.3.1.76): JNUCC6_RS02650 (WP_193739525.1, 215 aa)
  precorrin-2 + NAD(+) = sirohydrochlorin + NADH + 2 H(+)
Not found in this genome: HemF (COG0408), FldA (COG0716), HemJ (COG1981)
